Organism: Mariniflexile fucanivorans. Proteins placed by automatic annotation (unreviewed entries).

Sub-pathway: protoheme from protoporphyrin-IX
Step 1 of 1: protoporphyrin ferrochelatase (EC 4.98.1.1); coproporphyrin ferrochelatase (EC 4.99.1.9). Genes: hemH (EV196_101583, A0A4R1RS64)
  heme b + 2 H(+) = protoporphyrin IX + Fe(2+) [RHEA:22584]
  Fe-coproporphyrin III + 2 H(+) = coproporphyrin III + Fe(2+) [RHEA:49572]

Pathway: protoheme biosynthesis (porphyrin-containing compound metabolism) in Mariniflexile fucanivorans.
